A pathway in Equus caballus.

Steps of the pathway:
- beta-Carotene -> [Vitamin A and carotenoid metabolism (Homo sapiens)]
- beta-Carotene => all-trans-retinal (catalysed by BCO1)
- all-trans-retinal => all-trans-retinoate (catalysed by (ALDH1A1, AOX1))
- all-trans-retinal => all-trans-retinol
- all-trans-retinoate => 9-cis-retinoate
- all-trans-retinoate -> 4-hydroxy RA (catalysed by (CYP1A1, CYP2W1, CP26A, CP2A6, CYP3A94 (CYP3A97)))
- all-trans-retinoate -> 18-hydroxy RA (catalysed by (CYP1A1, CP26A, CP2A6, CYP3A94 (CYP3A97)))
- 4-hydroxy RA -> 4-oxo RA (catalysed by (CYP1A1, CP26A, CP2A6, CYP3A94 (CYP3A97)))
- all-trans-retinol => 9-cis-retinol
- all-trans-retinol => all-trans-retinal (catalysed by (ADH1A (ADH1E), SDR16C5, RDH13, DHRS9))
- all-trans-retinol -> [Vitamins A and D - action mechanisms (Homo Sapiens)]
- all-trans-retinol => all-trans-retinyl esters (catalysed by (LRAT, AWAT2))
- 9-cis-retinol => 9-cis-retinal
- 9-cis-retinal => 9-cis-retinol (catalysed by (RDH12, DHRS4))
- 9-cis-retinal => 9-cis-retinoate (catalysed by (AOX1, ALDH1A1))
- all-trans-retinyl esters => all-trans-retinol (catalysed by PNPLA4)
- all-trans-retinyl esters => 11-cis-retinol (catalysed by RPE65)
- 11-cis-retinol => 11-cis retinal (catalysed by RDH13)
- 11-cis-retinol => 11-cis-retinyl palmitate (catalysed by 11-cis-retinyl-palmitate hydrolase)
- 11-cis-retinol -> 11-cis-retinyl tetradecanoate (catalysed by AWAT2)
- 11-cis retinal => Iodopsin
- Iodopsin => all-trans-retinal
- 11-cis-retinyl palmitate => 11-cis-retinol

Gene products (17): ALDH1A1, LRAT, BCO1, AWAT2, RDH12, PNPLA4, CYP1A1, ADH1E, SDR16C5, CYP2W1, AOX1, DHRS4, CP2A6, RDH13, CYP3A97, DHRS9, RPE65

Small molecules: 11-cis-retinyl palmitate, 9-cis-retinol, all-trans-retinal, 11-cis retinal, 4-oxo RA, 9-cis-retinal, all-trans-retinol, all-trans-retinoate, beta-Carotene, 18-hydroxy RA, 4-hydroxy RA, 9-cis-retinoate, 11-cis-retinol, all-trans-retinyl esters, Iodopsin, 11-cis-retinyl tetradecanoate

Pathway name: Retinol metabolism
Organism: Equus caballus. WikiPathways WP5188.
This pathway was inferred from Homo sapiens pathway WP5188.gpml (WP5188_r122585) with a 87.0% conversion rate.
Classified as: signaling pathway; compound eye retinal cell; pathway; retinol metabolic pathway; classic metabolic pathway

This pathway describes the metabolism of retinol. Retinol, more common known as vitamin A, is involved in various physiological processes in the human body.

Vitamin A must acquired from the diet. When taken up, retinol metabolism is important to create all the different retinoid forms, such as retinoic acid and retinyl esters. All these types have their own function. 

There are many carries proteins and enzymes specific to retinoid metabolism involved in the processes.

Linked pathways: Vitamins A and D - action mechanisms (Homo Sapiens); Vitamin A and carotenoid metabolism (Homo sapiens)
Literature for components:
- 11-cis-retinyl palmitate: PMID 3793734, 6743673
- 11-cis-retinyl tetradecanoate: PMID 28096191
References:
- Travis GH et al. Retinol Metabolism Kegg.
- Arne JM et al. (2017) Allosteric modulation of the substrate specificity of acyl-CoA wax alcohol acyltransferase 2. J Lipid Res. PMID 28096191
- Blaner WS et al. (1987) Hydrolysis of 11-cis- and all-trans-retinyl palmitate by homogenates of human retinal epithelial cells. J Biol Chem. PMID 3793734
- Blaner WS et al. (1984) Rat liver retinyl palmitate hydrolase activity. Relationship to cholesteryl oleate and triolein hydrolase activities. Biochim Biophys Acta. PMID 6743673
- Li Y et al. (2014) The multifaceted nature of retinoid transport and metabolism. Hepatobiliary Surg Nutr. PMID 25019074